Glycolate biosynthesis in Azotobacter vinelandii DJ

Class: Organic acid metabolism. Proteins placed by automatic annotation (unreviewed entries).

Sub-pathway: glycolate from 2-phosphoglycolate
Step 1 of 1: phosphoglycolate phosphatase (EC 3.1.3.18). Genes: gph (Avin_46650, C1DIV1)
  2-phosphoglycolate + H2O = glycolate + phosphate [RHEA:14369]
